Organism: Serratia marcescens subsp. marcescens Db11
Category: Metabolic
Propagated by homology from PW002028

Description
The biosynthesis of thiamin begins with a PRPP being degraded by reacting with a water molecule and an L-glutamine through a amidophosphoribosyl transferase resulting in the release of an L-glutamate, a diphosphate and a 5-phospho-beta-d-ribosylamine(PRA). The latter compound, PRA, is further degrade through a phosphoribosylamine glycine ligase by reacting with a glycine and an ATP. This reaction results in the release of a hydrogen ion, an ADP, a phosphate and a N1-(5-phospho-beta-d-ribosyl)glycinamide(GAR). GAR can be metabolized by two different phosphoribosylglycinamide formyltransferase. GAR reacts with a N10-formyl tetrahydrofolate, in this case 10-formyl-tetrahydrofolate mono-L-glutamate, through a phosphoribosylglycinamide formyltransferase 1 resulting in the release of a hydroge ion, a tetrahydrofolate and a N2-formyl-N1-(5-phospho-Beta-D-ribosyl)glycinamide(FGAR). On the other hand, GAR can react with a formate and an ATP molecule through a phosphoribosylglycinamide formyltransferase 2 resulting in a release of a ADP, a phosphate, a hydrogen ion and a FGAR. The FGAR compound gets degraded by interacting with a water molecule, an L-glutamine and an ATP molecule thorugh a phosphoribosylformylglycinamide synthase resulting in the release of a L-glutamate, a phosphate, an ADP molecule, a hydrogen ion and a 2-(formamido)-N1-(5-phopho-Beta-D-ribosyl)acetamidine (FGAM). This compound is further degraded by reacting with an ATP molecule through a phosphoribosylformylglycinamide cyclo-ligase resulting in the release of a phosphate, an ADP, a hydrogen ion and a 5-amino-1-(5-phospho-beta-d-ribosyl)imidazole (AIR). The AIR molecule is degraded by reacting with a S-adenosyl-L-methionine through a HMP-P synthase resulting in the release of 3 hydrogen ions, a carbon monoxide, a formate molecule, L-methionine, 5'-deoxyadenosine and 4- amino-2-methyl-5-phophomethylpyrimidine (HMP-P). This resulting compound is phosphorylated thorugh a ATP driven phosphohydroxymethylpyrimidine kinase resulting in the release of an ADP and 4-amino-2-methyl-5-diphosphomethylpyrimidine (HMP-PP). The resulting compound interacts with a thiazole tautomer and 2 hydrogen ion through a Thiamine phosphate synthase resulting in the release of a pyrophosphate, a carbon dioxide molecule and Thiamin phosphate. This compound is phosphorylated through an ATP driven thiamin monophosphate kinase resulting in a release of an ADP and a thiamin diphosphate.

Proteins
Glutamine--fructose-6-phosphate aminotransferase [isomerizing]; Phosphoribosylglycinamide formyltransferase; Selenide, water dikinase; Membrane protein; Thiamine-phosphate synthase; N5-carboxyaminoimidazole ribonucleotide synthase; Kinase

Genes in the diagram
glmS, SMDB11_0677, purN, imm, selD, bamA, thiE, purK

Compounds and other labels in the diagram
10-formyl-tetrahydrofolate mono-L-glutamate; 2-((2R,5Z)-2-Carboxy-4-methylthiazol-5(2H)-ylidene)ethyl phosphate; 2-(Formamido)-N1-(5-phospho-D-ribosyl)acetamidine; 4-amino-2-methyl-5-diphosphomethylpyrimidine; 4-amino-2-methyl-5-phosphomethylpyrimidine; 5'-Deoxyadenosine; 5'-Phosphoribosyl-N-formylglycinamide; 5-Aminoimidazole ribonucleotide; 5-Phosphoribosylamine; Adenosine diphosphate; Adenosine triphosphate; Carbon dioxide; Carbon monoxide; D-Glutamine; Formic acid; Glycine; Hydrogen Ion; L-Glutamic acid; L-Glutamine; L-Methionine; Magnesium; N1-(5-phospho-β-D-ribosyl)glycinamide; NADH; NADPH; Phosphate; Phosphoribosyl pyrophosphate; Potassium; Protein; Pyrophosphate; S-Adenosylmethionine; tetrahydropteroyl mono-L-glutamate; Thiamine monophosphate; Thiamine pyrophosphate; Water

Pathway: Thiamine Pyrophosphate Biosynthesis (PW492559)